A KEGG organism pathway
Organism: Corynebacterium argentoratense (Prokaryotes > Bacteria > Actinomycetota > Corynebacterium)
Projected from a reference pathway through KEGG orthologs, so not all of it need apply to this organism.

Reactions:
- 2-Hydroxy-2,4-pentadienoate => 4-Hydroxy-2-oxopentanoate. 2-Hydroxy-2,4-pentadienoate + H2O <=> 4-Hydroxy-2-oxopentanoate (R02601, EC 4.2.1.80). Catalysed by 2-keto-4-pentenoate hydratase: CARG_03195.
- 4-Hydroxy-2-oxopentanoate => Pyruvate + Acetaldehyde. Acetaldehyde + Pyruvate <=> 4-Hydroxy-2-oxopentanoate (R00750, EC 4.1.3.39). Catalysed by 4-hydroxy 2-oxovalerate aldolase: CARG_03205.
- Acetaldehyde <=> Acetyl-CoA. Acetaldehyde + CoA + NAD+ <=> Acetyl-CoA + NADH + H+ (R00228, EC 1.2.1.10). Catalysed by acetaldehyde dehydrogenase: CARG_03200.

This pathway is Xylene degradation - Corynebacterium argentoratense.
KEGG pathway caz00622
Class: Metabolism > Xenobiotics biodegradation and metabolism
